Organism: Torulaspora delbrueckii. Proteins placed by automatic annotation (unreviewed entries).

Sub-pathway: 5-aminolevulinate from glycine
Step 1 of 1: 5-aminolevulinate synthase (EC 2.3.1.37). Genes: TDEL0B01820 (TDEL_0B01820, G8ZNW7)
  succinyl-CoA + glycine + H(+) = 5-aminolevulinate + CO2 + CoA [RHEA:12921]

Sub-pathway: coproporphyrinogen-III from 5-aminolevulinate
Step 1 of 4: porphobilinogen synthase (EC 4.2.1.24). Genes: TDEL0F02800 (TDEL_0F02800, G8ZWU7)
  2 5-aminolevulinate = porphobilinogen + 2 H2O + H(+) [RHEA:24064]
Step 4 of 4: uroporphyrinogen decarboxylase (EC 4.1.1.37). Genes: TDEL0D03320 (TDEL_0D03320, G8ZTH2)
  uroporphyrinogen III + 4 H(+) = coproporphyrinogen III + 4 CO2 [RHEA:19865]
  uroporphyrinogen I + 4 H(+) = coproporphyrinogen I + 4 CO2 [RHEA:31239]

Sub-pathway: protoporphyrin-IX from protoporphyrinogen-IX
Step 1 of 1: protoporphyrinogen oxidase (EC 1.3.3.4). Genes: TDEL0H02810 (TDEL_0H02810, G8ZZU6)
  protoporphyrinogen IX + 3 O2 = protoporphyrin IX + 3 H2O2 [RHEA:25576]

Not placed at a step:
Other members. Genes: TDEL0B01790 (TDEL_0B01790, G8ZNW4), TDEL0B03750 (TDEL_0B03750, G8ZPG0), TDEL0D03420 (TDEL_0D03420, G8ZTI2)

Pathway: protoporphyrin-IX biosynthesis (porphyrin-containing compound metabolism) in Torulaspora delbrueckii.
